Aradu.DGR2N targets
Arachis duranensis, PlantRegMap

Method: promoter motif matches that lie in conserved elements or pass the FunTFBS conservation filter

Targets with a functional binding site (FunTFBS) (88):
Aradu.00XL9, Aradu.01DPQ, Aradu.035RQ, Aradu.0C0S7, Aradu.13D06, Aradu.151MH, Aradu.188IC, Aradu.1F8U9, Aradu.1HA1K, Aradu.3NS4U, Aradu.492LT, Aradu.5347Z, Aradu.56KME, Aradu.5Q5WN, Aradu.6CS7B, Aradu.6G002, Aradu.70TX2, Aradu.76EJ2, Aradu.79FM0, Aradu.7F7LP, Aradu.7NI41, Aradu.88F9B, Aradu.89N3H, Aradu.8D35S, Aradu.8I4EW,
Aradu.92LFJ, Aradu.AS4J5, Aradu.B0UQA, Aradu.BGD6L, Aradu.C4KGF, Aradu.CG8VY, Aradu.D0KR6, Aradu.D88HN, Aradu.D9QX6, Aradu.DGG35, Aradu.DN8FJ, Aradu.E70M5, Aradu.EJN3Y, Aradu.F0IZ7, Aradu.FT7FJ, Aradu.H1RA6, Aradu.H2YS3, Aradu.H4WMZ, Aradu.HH1DZ, Aradu.HU0DB, Aradu.HVZ6R, Aradu.I2Y93, Aradu.I8CUJ, Aradu.IJY76, Aradu.ITG4B,
Aradu.IXF4G, Aradu.J7KPQ, Aradu.K0FA0, Aradu.L2PJY, Aradu.LD8QN, Aradu.LJT36, Aradu.LM21Q, Aradu.LUI60, Aradu.LV4I2, Aradu.MMG1D, Aradu.NCF9R, Aradu.NH8IF, Aradu.NV5R4, Aradu.P637A, Aradu.PZ509, Aradu.Q60U2, Aradu.Q8PZQ, Aradu.QAP5D, Aradu.R6UC6, Aradu.R70FB, Aradu.RA1LP, Aradu.RYE34, Aradu.SST36, Aradu.T0F0W, Aradu.THA4X,
Aradu.U0QAT, Aradu.U1ZS6, Aradu.U3EK7, Aradu.V1INC, Aradu.V5GXH, Aradu.WX5KP, Aradu.XI961, Aradu.XSV74, Aradu.Y6IX7, Aradu.Z2N9K, Aradu.ZC5VT, Aradu.ZE58H, Aradu.ZJ7LY

Targets with a motif in a conserved element (249):
Aradu.80EN4, Aradu.LF76F, Aradu.YGW68, Aradu.6U7NW, Aradu.KD9C1, Aradu.KF4AD, Aradu.B6ELE, Aradu.2T2XJ, Aradu.I0DE3, Aradu.TY8DJ, Aradu.CD8CJ, Aradu.IF5Y6, Aradu.Z9I5U, Aradu.D38KW, Aradu.L4D0H, Aradu.W7CFY, Aradu.9W4JC, Aradu.C5YVP, Aradu.3W61T, Aradu.NDR67, Aradu.Y0TNV, Aradu.JV7UU, Aradu.05JBL, Aradu.G67LK, Aradu.XT74J,
Aradu.89XKV, Aradu.I9VUF, Aradu.3QC1F, Aradu.9PE6N, Aradu.8D12J, Aradu.E054S, Aradu.LA1WX, Aradu.TEL0Q, Aradu.LWU2M, Aradu.VPE5T, Aradu.3R7A3, Aradu.ZU6K4, Aradu.15WFY, Aradu.UX37F, Aradu.M6SI2, Aradu.30FAV, Aradu.AAH6J, Aradu.51XIA, Aradu.6A7BZ, Aradu.94UHF, Aradu.VXF1K, Aradu.USI0I, Aradu.GB5V5, Aradu.YEZ8F, Aradu.72E8Y,
Aradu.ZP3W0, Aradu.4P1MR, Aradu.MF9WN, Aradu.3N04M, Aradu.MRJ6D, Aradu.WJ2ZP, Aradu.CZN2E, Aradu.9K5J3, Aradu.W6LGE, Aradu.463D4, Aradu.B7H15, Aradu.F4S3N, Aradu.0X6PQ, Aradu.UA4SA, Aradu.MEV99, Aradu.66WBT, Aradu.TGD0Z, Aradu.C56U2, Aradu.L0ZRS, Aradu.2ZD5V, Aradu.VN9B9, Aradu.13SFN, Aradu.Q360E, Aradu.R4T8V, Aradu.DZC43,
Aradu.03QUI, Aradu.U7R6V, Aradu.E6JAQ, Aradu.1IB0M, Aradu.G8KNY, Aradu.15HA9, Aradu.I9GCC, Aradu.2J678, Aradu.IFI3Q, Aradu.RQH3E, Aradu.MCI5M, Aradu.IU0EI, Aradu.XBC50, Aradu.3IT1U, Aradu.I3UUC, Aradu.TBG8R, Aradu.IM707, Aradu.DL8T8, Aradu.XA41R, Aradu.QF91Q, Aradu.36WJI, Aradu.50M8D, Aradu.XQ725, Aradu.4959A, Aradu.T0YE8,
Aradu.S2VPA, Aradu.RB14Z, Aradu.Z4AN4, Aradu.T4MFK, Aradu.MN8BI, Aradu.ZVM3C, Aradu.SEH6L, Aradu.Y6Z6M, Aradu.U974Q, Aradu.V3F8H, Aradu.86IX3, Aradu.AE580, Aradu.8VI8X, Aradu.512HD, Aradu.485JI, Aradu.453WH, Aradu.D0263, Aradu.0M8VI, Aradu.LYM3A, Aradu.DH7CT, Aradu.L50L9, Aradu.51ELU, Aradu.L5Q0P, Aradu.W4R41, Aradu.J1P2T,
Aradu.MS621, Aradu.JBV2R, Aradu.RAJ1T, Aradu.30S8W, Aradu.FE6LE, Aradu.PA4MY, Aradu.N906W, Aradu.2WS3X, Aradu.G2EQN, Aradu.TBT3N, Aradu.938CR, Aradu.M0G9T, Aradu.TL8H2, Aradu.S69YP, Aradu.4H3CB, Aradu.7M8TY, Aradu.W3UAF, Aradu.F0ATM, Aradu.4A8A2, Aradu.UXT01, Aradu.14X1M, Aradu.KTW5G, Aradu.Z3AAT, Aradu.HER1A, Aradu.71H9Q,
Aradu.SD5C0, Aradu.R3V87, Aradu.QG8NA, Aradu.LIT98, Aradu.5DY0E, Aradu.640E1, Aradu.S8BZ9, Aradu.KT7QC, Aradu.ZZ1DA, Aradu.LVP8M, Aradu.WJZ76, Aradu.V2X4P, Aradu.6JU5H, Aradu.RA9CS, Aradu.286YF, Aradu.T59KJ, Aradu.WD7IH, Aradu.E555B, Aradu.B4D3A, Aradu.12CJQ, Aradu.1S2RL, Aradu.UY4FN, Aradu.27C7S, Aradu.S1UIQ, Aradu.91Y21,
Aradu.7Q9WK, Aradu.R8LP2, Aradu.61CW5, Aradu.VS58R, Aradu.8E49T, Aradu.EEY09, Aradu.KU4KX, Aradu.643FZ, Aradu.52L7X, Aradu.TV5GQ, Aradu.J11XP, Aradu.LCM2D, Aradu.H3IZ2, Aradu.D4NM1, Aradu.ZJQ7J, Aradu.B3QAD, Aradu.J1T4C, Aradu.IP5ZV, Aradu.MMX98, Aradu.R9BU7, Aradu.CU1UG, Aradu.9GG9E, Aradu.RX8Y2, Aradu.ND98C, Aradu.QAZ4U,
Aradu.NF04C, Aradu.43D7U, Aradu.4S6IS, Aradu.UE7BN, Aradu.B1YSZ, Aradu.G7VSS, Aradu.98L07, Aradu.JJA74, Aradu.Z0VUN, Aradu.CHD0U, Aradu.Z156R, Aradu.LCZ1F, Aradu.298KW, Aradu.X7FM8, Aradu.D9TW9, Aradu.D0S7K, Aradu.02TGY, Aradu.SV431, Aradu.SE8TR, Aradu.HPZ7S, Aradu.STQ8Y, Aradu.ZQ118, Aradu.1X6W7, Aradu.VFG89, Aradu.RJ9LK,
Aradu.28PH8, Aradu.9CV8I, Aradu.PRW75, Aradu.Q6P6Q, Aradu.Z8S1A, Aradu.GDY0H, Aradu.NG8V7, Aradu.V9RYQ, Aradu.TXB5J, Aradu.R7JCU, Aradu.ZP5B6, Aradu.HU6GA, Aradu.88ZWP, Aradu.SBG0V, Aradu.6T7PL, Aradu.YB8YP, Aradu.LVA6M, Aradu.P92VH, Aradu.9I07T, Aradu.4CR9A, Aradu.X5CIT, Aradu.GIY15, Aradu.3EX3F, Aradu.DGR2N
